A KEGG organism pathway
Organism: Klebsiella aerogenes KCTC 2190 (Prokaryotes > Bacteria > Enterobacteria > Klebsiella)
Derived from the reference map by orthology, which does not show that the pathway is active here.

Genes
  EAE_15790: flagellar hook-basal body complex subunit FliE [K02408]
  fliF (EAE_15785): flagellar MS-ring protein [K02409]
  fliG (EAE_15780): flagellar motor switch protein G [K02410]
  fliH (EAE_15775): flagellar assembly protein H [K02411]
  fliI (EAE_15770): flagellum-specific ATP synthase [K02412; EC 7.4.2.8]
  fliJ (EAE_15765): flagellar biosynthesis chaperone [K02413]
  EAE_15760: flagellar hook-length control protein [K02414]
  fliL (EAE_15755): flagellar basal body-associated protein FliL [K02415]
  fliM (EAE_15750): flagellar motor switch protein FliM [K02416]
  fliN (EAE_15745): flagellar motor switch protein FliN [K02417]
  EAE_15740: flagellar biosynthesis protein FliO [K02418]
  fliP (EAE_15735): flagellar biosynthesis protein FliP [K02419]
  fliQ (EAE_15730): flagellar biosynthesis protein FliQ [K02420]
  fliR (EAE_15725): flagellar biosynthesis protein FliR [K02421]
  EAE_15575: flagellar FlhE family protein [K03516]
  flhA (EAE_15570): flagellar biosynthesis protein FlhA [K02400]
  flhB (EAE_15565): flagellar biosynthesis protein FlhB [K02401]
  EAE_15590: SAF domain-containing protein [K02386]
  flgB (EAE_15595): flagellar basal body rod protein FlgB [K02387]
  flgC (EAE_15600): flagellar basal body rod protein FlgC [K02388]
  flgD (EAE_15605): flagellar basal body rod modification protein [K02389]
  flgE (EAE_15610): flagellar hook protein FlgE [K02390]
  EAE_15615: flagellar basal body rod protein FlgF [K02391]
  flgG (EAE_15620): flagellar basal body rod protein FlgG [K02392]
  flgH (EAE_15625): flagellar basal body L-ring protein [K02393]
  flgI (EAE_15630): flagellar basal body P-ring protein [K02394]
  flgJ (EAE_15635): flagellar rod assembly protein/muramidase FlgJ [K02395]
  flgK (EAE_15640): flagellar hook-associated protein FlgK [K02396]
  EAE_15645: flagellar hook-associated protein 3 [K02397]
  EAE_15830: flagellin domain protein [K02406]
  EAE_15820: flagellar hook-associated 2 domain-containing protein [K02407]
  fliS (EAE_15815): flagellar protein FliS [K02422]
  EAE_15810: flagellar biosynthesis protein FliT [K02423]
  EAE_15515: flagellar motor protein MotA [K02556]
  EAE_15520: OmpA/MotB domain-containing protein [K02557]
  EAE_15585: anti-sigma28 factor FlgM [K02398]
  EAE_15580: FlgN family protein [K02399]
  EAE_23055: cystine transporter subunit [K02424]
  EAE_03690: RNA polymerase sigma factor RpoD [K03086]
  EAE_15505: transcriptional activator FlhD [K02403]
  EAE_15510: transcriptional activator FlhC [K02402]
  EAE_04445: RNA polymerase factor sigma-54 [K03092]
  fliA (EAE_15835): flagellar biosynthesis sigma factor [K02405]

The pathway described above: Flagellar assembly - Klebsiella aerogenes KCTC 2190
KEGG pathway eae02040
Class: Cellular Processes > Cell motility
